# Coenzyme metabolism > tetrahydrofolate metabolism > pterin biosynthesis > GTP-cyclohydrolase (GCH1)

Organism: Glycine max
Source: MapMan bin assignment (MapMan store resource 533)

Genes assigned to this bin (5):
- LOC100783814 (GTP cyclohydrolase 1)
- LOC100780537 (GTP cyclohydrolase 1)
- LOC100816351 (GTP cyclohydrolase 1)
- LOC100792313 (GTP cyclohydrolase 1)
- LOC100792675 (GTP cyclohydrolase 1)

Identifier: 7.5.2.1
Parent bin: Coenzyme metabolism > tetrahydrofolate metabolism > pterin biosynthesis
